16S rRNA modification in Bacterioplanes sanyensis NV9

Genome GCF_002237535.1 (Gammaproteobacteria); 12 of 16 orthologous groups present.

- RsmA, 16S rRNA A1518 and A1519 N6-dimethyltransferase RsmA/KsgA/DIM1 (COG0030; EC 2.1.1.182): CHH28_RS01345 (WP_233243697.1, 274 aa)
  adenosine(1518)/adenosine(1519) in 16S rRNA + 4 S-adenosyl-L-methionine = N(6)-dimethyladenosine(1518)/N(6)-dimethyladenosine(1519) in 16S rRNA + 4 S-adenosyl-L-homocysteine + 4 H(+)
- RsmB, 16S rRNA C967 or C1407 C5-methylase, RsmB/RsmF family (COG0144; EC 2.1.1.176): CHH28_RS04525 (WP_233243739.1, 439 aa), CHH28_RS10870 (WP_094060329.1, 455 aa), CHH28_RS13525 (WP_094060805.1, 317 aa)
  cytidine(967) in 16S rRNA + S-adenosyl-L-methionine = 5-methylcytidine(967) in 16S rRNA + S-adenosyl-L-homocysteine + H(+)
- RsmC, 16S rRNA G1207 or 23S rRNA G1835 methylase RsmC/RlmG (COG2813; EC 2.1.1.172;EC 2.1.1.174): CHH28_RS08010 (WP_094059813.1, 333 aa), CHH28_RS14190 (WP_094060927.1, 360 aa)
  guanosine(1207) in 16S rRNA + S-adenosyl-L-methionine = N(2)-methylguanosine(1207) in 16S rRNA + S-adenosyl-L-homocysteine + H(+); guanosine(1835) in 23S rRNA + S-adenosyl-L-methionine = N(2)-methylguanosine(1835) in 23S rRNA + S-adenosyl-L-homocysteine + H(+)
- RsmD, 16S rRNA G966 N2-methylase RsmD (COG0742; EC 2.1.1.171): CHH28_RS05205 (WP_094059317.1, 185 aa)
  guanosine(966) in 16S rRNA + S-adenosyl-L-methionine = N(2)-methylguanosine(966) in 16S rRNA + S-adenosyl-L-homocysteine + H(+)
- RsmE, 16S rRNA U1498 N3-methylase RsmE (COG1385; EC 2.1.1.193): CHH28_RS06840 (WP_094059600.1, 241 aa)
  uridine(1498) in 16S rRNA + S-adenosyl-L-methionine = N(3)-methyluridine(1498) in 16S rRNA + S-adenosyl-L-homocysteine + H(+)
- RsmG, 16S rRNA G527 N7-methylase RsmG (COG0357; EC 2.1.1.170): CHH28_RS04015 (WP_094059099.1, 213 aa)
  guanosine(527) in 16S rRNA + S-adenosyl-L-methionine = N(7)-methylguanosine(527) in 16S rRNA + S-adenosyl-L-homocysteine
- RmsH, 16S rRNA C1402 N4-methylase RsmH (COG0275; EC 2.1.1.199): CHH28_RS00345 (WP_094058446.1, 311 aa)
  cytidine(1402) in 16S rRNA + S-adenosyl-L-methionine = N(4)-methylcytidine(1402) in 16S rRNA + S-adenosyl-L-homocysteine + H(+)
- RsmI, 16S rRNA C1402 (ribose-2'-O) methylase RsmI (COG0313; EC 2.1.1.198): CHH28_RS17890 (WP_094061600.1, 286 aa)
  cytidine(1402) in 16S rRNA + S-adenosyl-L-methionine = 2'-O-methylcytidine(1402) in 16S rRNA + S-adenosyl-L-homocysteine + H(+)
- RimM, 16S rRNA maturation factor RimM (COG0806): CHH28_RS10175 (WP_094060206.1, 179 aa)
- RsuA, 16S rRNA U516 or 23S rRNA U2605 pseudouridylate synthase RsuA (COG1187; EC 5.4.99.19): CHH28_RS14265 (WP_094060941.1, 201 aa), CHH28_RS17695 (WP_094061567.1, 280 aa)
  uridine(516) in 16S rRNA = pseudouridine(516) in 16S rRNA
- YbeY, 16S rRNA maturation RNase YbeY (COG0319): CHH28_RS00230 (WP_094058423.1, 158 aa)
- RlmE, 16S rRNA U1369 methylase RlmE/FtsJ (COG0293): CHH28_RS00495 (WP_094058472.1, 206 aa)
Not found in this genome: IMP4 (COG2136), Nop10 (COG2260), Tsr3 (COG2042), GAR1 (COG3277)
